A KEGG organism pathway
Organism: Pseudomonas brenneri (Prokaryotes > Bacteria > other Gammaproteobacteria > Pseudomonas)
Genes are placed on KEGG's reference pathway by orthology. The organism may not use every step.

[Reaction sequence 1]
(1) D-Glucose 1-phosphate => dTDP-glucose. dTTP + D-Glucose 1-phosphate <=> Diphosphate + dTDP-glucose (R02328, EC 2.7.7.24). Catalysed by glucose-1-phosphate thymidylyltransferase: rfbA (QDY63_02700), rfbA (QDY63_05015), rfbA (QDY63_19930).
(2) dTDP-glucose => dTDP-4-oxo-6-deoxy-D-glucose. dTDP-glucose <=> dTDP-4-oxo-6-deoxy-D-glucose + H2O (R06513, EC 4.2.1.46). Catalysed by dTDP-glucose 4,6-dehydratase: rfbB (QDY63_02705), rfbB (QDY63_05005).
(3) dTDP-4-oxo-6-deoxy-D-glucose <=> dTDP-4-dehydro-beta-L-rhamnose (R06514, EC 5.1.3.13). Catalysed by dTDP-4-dehydrorhamnose 3,5-epimerase: rfbC (QDY63_05020).
(4) dTDP-4-dehydro-beta-L-rhamnose => dTDP-L-rhamnose. dTDP-L-rhamnose + NADP+ <=> dTDP-4-dehydro-beta-L-rhamnose + NADPH + H+ (R02777, EC 1.1.1.133). Catalysed by dTDP-4-dehydrorhamnose reductase: rfbD (QDY63_02695), rfbD (QDY63_05010), QDY63_26280.

[Further reactions]
D-Glucose 1-phosphate <=> D-Glucose 6-phosphate (R08639, EC 5.4.2.2). Catalysed by phosphoglucomutase: pgm (QDY63_15625).
1D-myo-Inositol 3-phosphate => myo-Inositol. 1D-myo-Inositol 3-phosphate + H2O <=> myo-Inositol + Orthophosphate (R01187, EC 3.1.3.25). Catalysed by myo-inositol-1(or 4)-monophosphatase: suhB (QDY63_06555).
myo-Inositol => 2,4,6/3,5-Pentahydroxycyclohexanone. myo-Inositol + NAD+ <=> 2,4,6/3,5-Pentahydroxycyclohexanone + NADH + H+ (R01183, EC 1.1.1.18). Catalysed by myo-inositol 2-dehydrogenase / D-chiro-inositol 1-dehydrogenase: QDY63_12710.
D-Glucose => D-Glucose 6-phosphate. ATP + D-Glucose <=> ADP + D-Glucose 6-phosphate (R00299, EC 2.7.1.2). Catalysed by glucokinase: QDY63_23045.

This pathway is Streptomycin biosynthesis - Pseudomonas brenneri.
KEGG pathway pbre00521
Class: Metabolism > Biosynthesis of other secondary metabolites

[Modules complete in this genome]
dTDP-L-Rha biosynthesis, Glc-1P => dTDP-L-Rha (M00793)
